N-acetylneuraminate metabolism in Streptomyces bungoensis

Class: Amino-sugar metabolism. Proteins placed by automatic annotation (unreviewed entries).

Member: N-acylneuraminate cytidylyltransferase (EC 2.7.7.43). Genes: AQJ66_13030 (A0A101T5D9)
  an N-acylneuraminate + CTP = a CMP-N-acyl-beta-neuraminate + diphosphate [RHEA:11344]
